Calvin cycle in Salipiger thiooxidans

Class: Carbohydrate biosynthesis. Proteins placed by automatic annotation (unreviewed entries).

Member: fructose-bisphosphate aldolase (EC 4.1.2.13). Genes: SAMN04488105_10164 (A0A1G7ACE7)
  beta-D-fructose 1,6-bisphosphate = D-glyceraldehyde 3-phosphate + dihydroxyacetone phosphate [RHEA:14729]
